MapMan bin: Protein biosynthesis > translation initiation > Pre-Initiation Complex (PIC) module > eIF2 Met-tRNA binding factor activity
Species: Cardamine hirsuta
Database: MapMan bin assignment (PLAZA 5.0)
Identifier: 17.4.1.2
Parent bin: Protein biosynthesis > translation initiation > Pre-Initiation Complex (PIC) module
Child terms with annotated genes: Protein biosynthesis > translation initiation > Pre-Initiation Complex (PIC) module > eIF2 Met-tRNA binding factor activity > eIF2 Met-tRNA binding factor complex (6); Protein biosynthesis > translation initiation > Pre-Initiation Complex (PIC) module > eIF2 Met-tRNA binding factor activity > eIF2-GTP hydrolysis activating factor (eIF5) (2); Protein biosynthesis > translation initiation > Pre-Initiation Complex (PIC) module > eIF2 Met-tRNA binding factor activity > eIF2-GDP recycling complex (eIF2B) (8); Protein biosynthesis > translation initiation > Pre-Initiation Complex (PIC) module > eIF2 Met-tRNA binding factor activity > eIF2-regulatory factor (eIF5C) (2); Protein biosynthesis > translation initiation > Pre-Initiation Complex (PIC) module > eIF2 Met-tRNA binding factor activity > eIF2-alpha kinase (GCN2) (2); Protein biosynthesis > translation initiation > Pre-Initiation Complex (PIC) module > eIF2 Met-tRNA binding factor activity > eIF2-alpha kinase co-activator (ILITHYIA/GCN1) (1); Protein biosynthesis > translation initiation > Pre-Initiation Complex (PIC) module > eIF2 Met-tRNA binding factor activity > eIF2-alpha kinase regulator (GCN20) (1)

Protein biosynthesis > translation initiation > Pre-Initiation Complex (PIC) module > eIF2 Met-tRNA binding factor activity > eIF2 Met-tRNA binding factor complex (6):
CARHR103760, CARHR082650, CARHR003510, CARHR135360, CARHR191930, CARHR212290

Protein biosynthesis > translation initiation > Pre-Initiation Complex (PIC) module > eIF2 Met-tRNA binding factor activity > eIF2-GTP hydrolysis activating factor (eIF5) (2):
- CARHR035070
- CARHR071320

Protein biosynthesis > translation initiation > Pre-Initiation Complex (PIC) module > eIF2 Met-tRNA binding factor activity > eIF2-GDP recycling complex (eIF2B) (8):
- CARHR081950
- CARHR214080
- CARHR065250
- CARHR178030
- CARHR044200
- CARHR129130
- CARHR038980
- CARHR193430

Protein biosynthesis > translation initiation > Pre-Initiation Complex (PIC) module > eIF2 Met-tRNA binding factor activity > eIF2-regulatory factor (eIF5C) (2):
- CARHR216500
- CARHR056830

Protein biosynthesis > translation initiation > Pre-Initiation Complex (PIC) module > eIF2 Met-tRNA binding factor activity > eIF2-alpha kinase (GCN2) (2):
CARHR169800 CARHR169810

Protein biosynthesis > translation initiation > Pre-Initiation Complex (PIC) module > eIF2 Met-tRNA binding factor activity > eIF2-alpha kinase co-activator (ILITHYIA/GCN1) (1):
CARHR056140

Protein biosynthesis > translation initiation > Pre-Initiation Complex (PIC) module > eIF2 Met-tRNA binding factor activity > eIF2-alpha kinase regulator (GCN20) (1):
CARHR046390
